# ORGLA06G0124600 targets

Organism: Oryza glaberrima
Source: PlantRegMap
Method: promoter motif matches that lie in conserved elements or pass the FunTFBS conservation filter

Targets with a functional binding site (FunTFBS) (12):
EPlOGLG00000010033, ORGLA07G0210900, EPlOGLG00000035457, EPlOGLG00000002616, EPlOGLG00000007701, EPlOGLG00000021706, ORGLA01G0194100, EPlOGLG00000017391, ORGLA02G0272800, ORGLA06G0234300, EPlOGLG00000021774, EPlOGLG00000007053

Targets with a motif in a conserved element (68):
EPlOGLG00000001619 EPlOGLG00000002872 EPlOGLG00000003003 EPlOGLG00000004647 EPlOGLG00000006944 EPlOGLG00000007856 EPlOGLG00000009735 EPlOGLG00000010570 EPlOGLG00000011146 EPlOGLG00000015133 EPlOGLG00000017072 EPlOGLG00000017242 EPlOGLG00000018560 EPlOGLG00000019863 EPlOGLG00000020076 EPlOGLG00000020446 EPlOGLG00000020489 EPlOGLG00000020513 EPlOGLG00000021531 EPlOGLG00000021936 EPlOGLG00000026563 EPlOGLG00000027170 EPlOGLG00000027390 EPlOGLG00000028425 EPlOGLG00000028622
EPlOGLG00000029656 EPlOGLG00000030061 EPlOGLG00000032805 EPlOGLG00000035219 EPlOGLG00000038683 EPlOGLG00000040180 ORGLA01G0092400 ORGLA01G0150800 ORGLA01G0186800 ORGLA01G0187600 ORGLA01G0194800 ORGLA01G0272500 ORGLA01G0273800 ORGLA01G0391500 ORGLA02G0229300 ORGLA02G0272700 ORGLA02G0307100 ORGLA02G0352600 ORGLA03G0014800 ORGLA03G0091100 ORGLA03G0290600 ORGLA03G0394000 ORGLA04G0076200 ORGLA04G0123100 ORGLA04G0173800
ORGLA04G0223600 ORGLA04G0228300 ORGLA04G0236000 ORGLA04G0255200 ORGLA05G0114700 ORGLA05G0133300 ORGLA06G0042000 ORGLA06G0077000 ORGLA06G0209200 ORGLA06G0209300 ORGLA07G0022100 ORGLA07G0185400 ORGLA07G0245300 ORGLA08G0230500 ORGLA10G0000500 ORGLA11G0182800 ORGLA11G0190700 ORGLA12G0082600
